One subsystem of EMBL GEMs Isosphaera pallida ATCC 43644, a genome-scale metabolic model of Isosphaera pallida ATCC 43644: 3 reactions and 1 gene.
The model file names no subsystems; reactions are grouped by the subsystem or pathway that their identifiers have in BiGG, VMH, KEGG or MetaCyc, so a group may be only a fragment of its pathway.

- ATP [cytosol] + H2O [cytosol] + L-alanine-D-glutamate-meso-2,6-diaminoheptanedioate [periplasm] -> L-alanine-D-glutamate-meso-2,6-diaminoheptanedioate [cytosol] + ADP [cytosol] + H+ [cytosol] + Phosphate [cytosol]. Tripeptide (LalaDgluMdap) transport via ABC system (periplasm), no gene assigned.
- L-alanine-D-glutamate-meso-2,6-diaminoheptanedioate + ATP + UDP-N-acetylmuramate -> ADP + H+ + Phosphate + UDP-N-acetylmuramoyl-L-alanyl-D-gamma-glutamyl-meso-2,6-diaminopimelate in the cytosol. UDP-N-acetylmuramate:L-alanyl-gamma-D-glutamyl-meso-diaminopimelate ligase, no gene assigned.
- D-Alanyl-D-alanine + H2O -> 2 D-Alanine in the cytosol. D-alanine-D-alanine dipeptidase (EC 3.4.13.22), encoded by WP_081459109.1.

Subsystem: Murein Recycling